Pentose phosphate pathway in Rhodomicrobium vannielii ATCC 17100

Class: Carbohydrate degradation. Proteins placed by automatic annotation (unreviewed entries).

Sub-pathway: D-ribose 5-phosphate from D-ribulose 5-phosphate (non-oxidative stage)
Step 1 of 1: ribose-5-phosphate isomerase (EC 5.3.1.6). Genes: rpiA (Rvan_2330, E3I3Z1)
  aldehydo-D-ribose 5-phosphate = D-ribulose 5-phosphate [RHEA:14657]

Sub-pathway: D-glyceraldehyde 3-phosphate and beta-D-fructose 6-phosphate from D-ribose 5-phosphate and D-xylulose 5-phosphate (non-oxidative stage)
Step 2 of 3: transaldolase (EC 2.2.1.2). Genes: tal (Rvan_0061, E3I4Z7)
  D-sedoheptulose 7-phosphate + D-glyceraldehyde 3-phosphate = D-erythrose 4-phosphate + beta-D-fructose 6-phosphate [RHEA:17053]

Sub-pathway: D-ribulose 5-phosphate from D-glucose 6-phosphate (oxidative stage)
Step 1 of 3: glucose-6-phosphate dehydrogenase (NADP(+)) (EC 1.1.1.49); glucose-6-phosphate dehydrogenase [NAD(P)(+)] (EC 1.1.1.363). Genes: zwf (Rvan_3105, E3I0Y4)
  D-glucose 6-phosphate + NADP(+) = 6-phospho-D-glucono-1,5-lactone + NADPH + H(+) [RHEA:15841]
Step 2 of 3: 6-phosphogluconolactonase (EC 3.1.1.31). Genes: pgl (Rvan_3106, E3I0Y5)
  6-phospho-D-glucono-1,5-lactone + H2O = 6-phospho-D-gluconate + H(+) [RHEA:12556]

Not placed at a step:
Other members. Genes: Rvan_2950 (E3HZP4)
